Pathway: Lysine biosynthesis - Streptomyces drozdowiczii
KEGG pathway sdrz00300
Organism: Streptomyces drozdowiczii (Prokaryotes > Bacteria > Actinomycetota > Streptomyces)
The steps and any description are KEGG's general ones. This genome's genes are matched to them by orthology.
Class: Metabolism > Amino acid metabolism

Lysine biosynthesis, succinyl-DAP pathway, aspartate => lysine (module M00016, complete in this genome)
(1) L-Aspartate => 4-Phospho-L-aspartate. ATP + L-Aspartate <=> ADP + 4-Phospho-L-aspartate (R00480, EC 2.7.2.4). Catalysed by aspartate kinase: NEH16_16975.
(2) 4-Phospho-L-aspartate => L-Aspartate 4-semialdehyde. L-Aspartate 4-semialdehyde + Orthophosphate + NADP+ <=> 4-Phospho-L-aspartate + NADPH + H+ (R02291, EC 1.2.1.11). Catalysed by aspartate-semialdehyde dehydrogenase: NEH16_16980, NEH16_21260.
(3) L-Aspartate 4-semialdehyde => (2S,4S)-4-Hydroxy-2,3,4,5-tetrahydrodipicolinate. L-Aspartate 4-semialdehyde + Pyruvate <=> (2S,4S)-4-Hydroxy-2,3,4,5-tetrahydrodipicolinate + H2O (R10147, EC 4.3.3.7). Catalysed by 4-hydroxy-tetrahydrodipicolinate synthase: dapA (NEH16_08045), dapA (NEH16_24615), NEH16_24675.
(4) (2S,4S)-4-Hydroxy-2,3,4,5-tetrahydrodipicolinate => 2,3,4,5-Tetrahydrodipicolinate. 2,3,4,5-Tetrahydrodipicolinate + NAD+ + H2O <=> (2S,4S)-4-Hydroxy-2,3,4,5-tetrahydrodipicolinate + NADH + H+ (R04198, EC 1.17.1.8). Catalysed by 4-hydroxy-tetrahydrodipicolinate reductase: dapB (NEH16_08070). Alternatively: 2,3,4,5-Tetrahydrodipicolinate + NADP+ + H2O <=> (2S,4S)-4-Hydroxy-2,3,4,5-tetrahydrodipicolinate + NADPH + H+ (R04199, EC 1.17.1.8). Catalysed by 4-hydroxy-tetrahydrodipicolinate reductase: dapB.
(5) 2,3,4,5-Tetrahydrodipicolinate => N-Succinyl-2-L-amino-6-oxoheptanedioate. Succinyl-CoA + 2,3,4,5-Tetrahydrodipicolinate + H2O <=> CoA + N-Succinyl-2-L-amino-6-oxoheptanedioate (R04365, EC 2.3.1.117). Catalysed by 2,3,4,5-tetrahydropyridine-2,6-dicarboxylate N-succinyltransferase: dapD (NEH16_24610), NEH16_28035.
(6) N-Succinyl-2-L-amino-6-oxoheptanedioate <=> N-Succinyl-LL-2,6-diaminoheptanedioate. N-Succinyl-LL-2,6-diaminoheptanedioate + 2-Oxoglutarate <=> N-Succinyl-2-L-amino-6-oxoheptanedioate + L-Glutamate (R04475, EC 2.6.1.17). Catalysed by acetylornithine/N-succinyldiaminopimelate aminotransferase: NEH16_26240; N-succinyldiaminopimelate aminotransferase: NEH16_16815.
(7) N-Succinyl-LL-2,6-diaminoheptanedioate => LL-2,6-Diaminoheptanedioate. N-Succinyl-LL-2,6-diaminoheptanedioate + H2O <=> Succinate + LL-2,6-Diaminoheptanedioate (R02734, EC 3.5.1.18). Catalysed by succinyl-diaminopimelate desuccinylase: dapE (NEH16_10725).
(8) LL-2,6-Diaminoheptanedioate <=> meso-2,6-Diaminoheptanedioate (R02735, EC 5.1.1.7). Catalysed by diaminopimelate epimerase: dapF (NEH16_07510).
(9) meso-2,6-Diaminoheptanedioate => L-Lysine. meso-2,6-Diaminoheptanedioate <=> L-Lysine + CO2 (R00451, EC 4.1.1.20). Catalysed by diaminopimelate decarboxylase: NEH16_02775, lysA (NEH16_09695), NEH16_28030.

Further reactions
* meso-2,6-Diaminoheptanedioate => UDP-N-acetylmuramoyl-L-alanyl-gamma-D-glutamyl-meso-2,6-diaminopimelate. ATP + UDP-N-acetylmuramoyl-L-alanyl-D-glutamate + meso-2,6-Diaminoheptanedioate <=> ADP + Orthophosphate + UDP-N-acetylmuramoyl-L-alanyl-gamma-D-glutamyl-meso-2,6-diaminopimelate (R02788, EC 6.3.2.13). Catalysed by UDP-N-acetylmuramoyl-L-alanyl-D-glutamate--2,6-diaminopimelate ligase: NEH16_23685.
* UDP-N-acetylmuramoyl-L-alanyl-gamma-D-glutamyl-meso-2,6-diaminopimelate => UDP-N-acetylmuramoyl-L-alanyl-D-glutamyl-6-carboxy-L-lysyl-D-alanyl-D-alanine. ATP + UDP-N-acetylmuramoyl-L-alanyl-gamma-D-glutamyl-meso-2,6-diaminopimelate + D-Alanyl-D-alanine <=> ADP + Orthophosphate + UDP-N-acetylmuramoyl-L-alanyl-D-glutamyl-6-carboxy-L-lysyl-D-alanyl-D-alanine (R04617, EC 6.3.2.10). Catalysed by UDP-N-acetylmuramoyl-tripeptide--D-alanyl-D-alanine ligase: NEH16_23690.

Modules complete in this genome
* Lysine biosynthesis, succinyl-DAP pathway, aspartate => lysine (M00016)
